A KEGG organism pathway
Organism: Candidatus Thioglobus autotrophicus (Prokaryotes > Bacteria > other Gammaproteobacteria > Thioglobus)
The steps and any description are KEGG's general ones. This genome's genes are matched to them by orthology.

## Reactions
UDP-N-acetyl-alpha-D-glucosamine => UDP-N-acetyl-3-(1-carboxyvinyl)-D-glucosamine. Phosphoenolpyruvate + UDP-N-acetyl-alpha-D-glucosamine <=> UDP-N-acetyl-3-(1-carboxyvinyl)-D-glucosamine + Orthophosphate (R00660, EC 2.5.1.7). Catalysed by UDP-N-acetylglucosamine 1-carboxyvinyltransferase: SP60_07430.
UDP-N-acetyl-3-(1-carboxyvinyl)-D-glucosamine => UDP-N-acetylmuramate. UDP-N-acetylmuramate + NAD+ <=> UDP-N-acetyl-3-(1-carboxyvinyl)-D-glucosamine + NADH + H+ (R03191, EC 1.3.1.98). Catalysed by UDP-N-acetylmuramate dehydrogenase: SP60_06395.
UDP-N-acetylmuramate => UDP-N-acetylmuramoyl-L-alanine. ATP + UDP-N-acetylmuramate + L-Alanine <=> ADP + Orthophosphate + UDP-N-acetylmuramoyl-L-alanine (R03193, EC 6.3.2.8). Catalysed by UDP-N-acetylmuramate--alanine ligase: murC (SP60_06400).
UDP-N-acetylmuramoyl-L-alanine => UDP-N-acetylmuramoyl-L-alanyl-D-glutamate. ATP + UDP-N-acetylmuramoyl-L-alanine + D-Glutamate <=> ADP + Orthophosphate + UDP-N-acetylmuramoyl-L-alanyl-D-glutamate (R02783, EC 6.3.2.9). Catalysed by UDP-N-acetylmuramoylalanine--D-glutamate ligase: SP60_06355.
UDP-N-acetylmuramoyl-L-alanyl-gamma-D-glutamyl-L-lysine + D-Alanyl-D-alanine => UDPMurNAc(oyl-L-Ala-D-gamma-Glu-L-Lys-D-Ala-D-Ala). ATP + UDP-N-acetylmuramoyl-L-alanyl-gamma-D-glutamyl-L-lysine + D-Alanyl-D-alanine <=> ADP + Orthophosphate + UDPMurNAc(oyl-L-Ala-D-gamma-Glu-L-Lys-D-Ala-D-Ala) (R04573, EC 6.3.2.10). Catalysed by UDP-N-acetylmuramoyl-tripeptide--D-alanyl-D-alanine ligase: SP60_05185.
UDPMurNAc(oyl-L-Ala-D-gamma-Glu-L-Lys-D-Ala-D-Ala) + di-trans,poly-cis-Undecaprenyl phosphate => MurAc(oyl-L-Ala-D-gamma-Glu-L-Lys-D-Ala-D-Ala)-diphospho-undecaprenol. UDPMurNAc(oyl-L-Ala-D-gamma-Glu-L-Lys-D-Ala-D-Ala) + di-trans,poly-cis-Undecaprenyl phosphate <=> UMP + MurAc(oyl-L-Ala-D-gamma-Glu-L-Lys-D-Ala-D-Ala)-diphospho-undecaprenol (R05629, EC 2.7.8.13). Catalysed by phospho-N-acetylmuramoyl-pentapeptide-transferase: SP60_01495.
MurAc(oyl-L-Ala-D-gamma-Glu-L-Lys-D-Ala-D-Ala)-diphospho-undecaprenol => Undecaprenyl-diphospho-N-acetylmuramoyl-(N-acetylglucosamine)-L-alanyl-gamma-D-glutamyl-L-lysyl-D-alanyl-D-alanine. MurAc(oyl-L-Ala-D-gamma-Glu-L-Lys-D-Ala-D-Ala)-diphospho-undecaprenol + UDP-N-acetyl-alpha-D-glucosamine <=> Undecaprenyl-diphospho-N-acetylmuramoyl-(N-acetylglucosamine)-L-alanyl-gamma-D-glutamyl-L-lysyl-D-alanyl-D-alanine + UDP (R05662, EC 2.4.1.227). Catalysed by UDP-N-acetylglucosamine--N-acetylmuramyl-(pentapeptide) pyrophosphoryl-undecaprenol N-acetylglucosamine transferase: SP60_00165.
UDP-N-acetylmuramoyl-L-alanyl-gamma-D-glutamyl-meso-2,6-diaminopimelate + D-Alanyl-D-alanine => UDP-N-acetylmuramoyl-L-alanyl-D-glutamyl-6-carboxy-L-lysyl-D-alanyl-D-alanine. ATP + UDP-N-acetylmuramoyl-L-alanyl-gamma-D-glutamyl-meso-2,6-diaminopimelate + D-Alanyl-D-alanine <=> ADP + Orthophosphate + UDP-N-acetylmuramoyl-L-alanyl-D-glutamyl-6-carboxy-L-lysyl-D-alanyl-D-alanine (R04617, EC 6.3.2.10). Catalysed by UDP-N-acetylmuramoyl-tripeptide--D-alanyl-D-alanine ligase: SP60_05185.
UDP-N-acetylmuramoyl-L-alanyl-D-glutamyl-6-carboxy-L-lysyl-D-alanyl-D-alanine + di-trans,poly-cis-Undecaprenyl phosphate => Undecaprenyl-diphospho-N-acetylmuramoyl-L-alanyl-D-glutamyl-meso-2,6-diaminopimeloyl-D-alanyl-D-alanine. UDP-N-acetylmuramoyl-L-alanyl-D-glutamyl-6-carboxy-L-lysyl-D-alanyl-D-alanine + di-trans,poly-cis-Undecaprenyl phosphate <=> UMP + Undecaprenyl-diphospho-N-acetylmuramoyl-L-alanyl-D-glutamyl-meso-2,6-diaminopimeloyl-D-alanyl-D-alanine (R05630, EC 2.7.8.13). Catalysed by phospho-N-acetylmuramoyl-pentapeptide-transferase: SP60_01495.
Undecaprenyl-diphospho-N-acetylmuramoyl-L-alanyl-D-glutamyl-meso-2,6-diaminopimeloyl-D-alanyl-D-alanine => Undecaprenyl-diphospho-N-acetylmuramoyl-(N-acetylglucosamine)-L-alanyl-D-glutamyl-meso-2,6-diaminopimeloyl-D-alanyl-D-alanine. Undecaprenyl-diphospho-N-acetylmuramoyl-L-alanyl-D-glutamyl-meso-2,6-diaminopimeloyl-D-alanyl-D-alanine + UDP-N-acetyl-alpha-D-glucosamine <=> Undecaprenyl-diphospho-N-acetylmuramoyl-(N-acetylglucosamine)-L-alanyl-D-glutamyl-meso-2,6-diaminopimeloyl-D-alanyl-D-alanine + UDP (R05032, EC 2.4.1.227). Catalysed by UDP-N-acetylglucosamine--N-acetylmuramyl-(pentapeptide) pyrophosphoryl-undecaprenol N-acetylglucosamine transferase: SP60_00165.
UDP-N-acetyl-3-(1-carboxyvinyl)-D-glucosamine => UDP-N-acetylmuramate. UDP-N-acetylmuramate + NADP+ <=> UDP-N-acetyl-3-(1-carboxyvinyl)-D-glucosamine + NADPH + H+ (R03192, EC 1.3.1.98). Catalysed by UDP-N-acetylmuramate dehydrogenase: SP60_06395.
D-Alanine <=> D-Alanyl-D-alanine. ATP + 2 D-Alanine <=> ADP + Orthophosphate + D-Alanyl-D-alanine (R01150, EC 6.3.2.4). Catalysed by D-alanine-D-alanine ligase: SP60_06390.
trans,trans-Farnesyl diphosphate => di-trans,poly-cis-Undecaprenyl diphosphate. trans,trans-Farnesyl diphosphate + 8 Isopentenyl diphosphate <=> di-trans,poly-cis-Undecaprenyl diphosphate + 8 Diphosphate (R06447, EC 2.5.1.31). Catalysed by undecaprenyl diphosphate synthase: SP60_04160.
di-trans,poly-cis-Undecaprenyl diphosphate => di-trans,poly-cis-Undecaprenyl phosphate. di-trans,poly-cis-Undecaprenyl diphosphate + H2O <=> di-trans,poly-cis-Undecaprenyl phosphate + Orthophosphate (R05627, EC 3.6.1.27). Catalysed by undecaprenyl-diphosphatase: SP60_00545.

## Other genes on the map
SP60_06120: peptidoglycan glycosyltransferase [K05515; EC 3.4.16.4]
SP60_05905: peptidoglycan glycosyltransferase [K03587; EC 3.4.16.4]
SP60_00335: D-alanyl-D-alanine carboxypeptidase [K07258; EC 3.4.16.4]
SP60_07065: glycosyl transferase [K12551; EC 2.4.99.28]

Name of this pathway: Peptidoglycan biosynthesis - Candidatus Thioglobus autotrophicus
KEGG pathway tho00550
Class: Metabolism > Glycan biosynthesis and metabolism
